Quorum sensing - Corynebacterium amycolatum
KEGG pathway camc02024
Organism: Corynebacterium amycolatum (Prokaryotes > Bacteria > Actinomycetota > Corynebacterium)
The steps and any description are KEGG's general ones. This genome's genes are matched to them by orthology.
Class: Cellular Processes > Cellular community - prokaryotes

## Genes
- I6I65_03495: anthranilate synthase component I [K01657; EC 4.1.3.27]
- I6I65_03905: 3-deoxy-7-phosphoheptulonate synthase class II [K01626; EC 2.5.1.54]
- I6I65_04805: 3-deoxy-7-phosphoheptulonate synthase [K01626; EC 2.5.1.54]
- I6I65_06880: response regulator transcription factor [K07667]
- I6I65_04475: long-chain fatty acid--CoA ligase [K01897; EC 6.2.1.3]
- I6I65_08860: long-chain fatty acid--CoA ligase [K01897; EC 6.2.1.3]
- I6I65_08590: Crp/Fnr family transcriptional regulator [K10914]
- ribD (I6I65_02320): bifunctional diaminohydroxyphosphoribosylaminopyrimidine deaminase/5-amino-6-(5-phosphoribosylamino)uracil reductase RibD [K11752; EC 3.5.4.26, 1.1.1.193]
- I6I65_06860: ABC transporter substrate-binding protein [K15580]
- I6I65_06865: ABC transporter permease [K15581]
- I6I65_06870: ABC transporter permease [K15582]
- I6I65_06875: ABC transporter ATP-binding protein [K10823]
- I6I65_01175: ABC transporter substrate-binding protein [K02035]
- I6I65_01180: ABC transporter permease subunit [K02033]
- yidC (I6I65_07240): membrane protein insertase YidC [K03217]
- yidC (I6I65_07510): membrane protein insertase YidC [K03217]
- secE (I6I65_09145): preprotein translocase subunit SecE [K03073]
- secG (I6I65_02385): preprotein translocase subunit SecG [K03075]
- secY (I6I65_09410): preprotein translocase subunit SecY [K03076]
- yajC (I6I65_02120): preprotein translocase subunit YajC [K03210]
- secA2 (I6I65_02950): accessory Sec system translocase SecA2 [K03070; EC 7.4.2.8]
- secA (I6I65_10120): preprotein translocase subunit SecA [K03070; EC 7.4.2.8]
- ftsY (I6I65_01310): signal recognition particle-docking protein FtsY [K03110]
- ffh (I6I65_01325): signal recognition particle protein [K03106; EC 3.6.5.4]
- I6I65_07560: twin-arginine translocation signal domain-containing protein [K01114; EC 3.1.4.3]
- I6I65_09050: ATP-binding cassette domain-containing protein [K20490]
- I6I65_09045: hypothetical protein [K20491]
